Organism: Arabidopsis halleri
Source: PlantRegMap
Method: promoter motif matches that lie in conserved elements or pass the FunTFBS conservation filter

Targets with a functional binding site (FunTFBS) (58):
Araha.0005s0005, Araha.0602s0025, Araha.0722s0001, Araha.0773s0006, Araha.0838s0017, Araha.10789s0009, Araha.1084s0014, Araha.1196s0006, Araha.12632s0007, Araha.12632s0008, Araha.1272s0005, Araha.12732s0003, Araha.13048s0001, Araha.13184s0014, Araha.13184s0015, Araha.13291s0007, Araha.1421s0009, Araha.14227s0011, Araha.14378s0001, Araha.16488s0001, Araha.1654s0005, Araha.17197s0002, Araha.1744s0006, Araha.18448s0001, Araha.20049s0003,
Araha.2124s0011, Araha.23250s0002, Araha.23435s0003, Araha.2624s0002, Araha.27186s0005, Araha.2765s0002, Araha.28036s0003, Araha.31166s0001, Araha.3205s0031, Araha.32655s0002, Araha.3362s0023, Araha.35580s0002, Araha.3691s0003, Araha.40425s0001, Araha.41373s0002, Araha.4249s0016, Araha.4815s0006, Araha.4940s0015, Araha.56889s0001, Araha.5715s0016, Araha.6310s0001, Araha.6605s0007, Araha.6837s0006, Araha.69001s0001, Araha.6929s0002,
Araha.7206s0014, Araha.7206s0015, Araha.7406s0005, Araha.7902s0004, Araha.7989s0003, Araha.8439s0004, Araha.8600s0002, Araha.8614s0003

Targets with a motif in a conserved element (157):
Araha.0138s0029, Araha.0321s0006, Araha.0382s0003, Araha.0400s0003, Araha.0436s0001, Araha.0503s0010, Araha.0529s0002, Araha.0550s0030, Araha.0550s0031, Araha.0602s0014, Araha.0626s0002, Araha.0626s0007, Araha.0626s0008, Araha.0632s0008, Araha.0665s0008, Araha.0722s0004, Araha.0776s0003, Araha.0783s0007, Araha.0887s0014, Araha.0898s0011, Araha.0937s0002, Araha.0971s0021, Araha.10139s0004, Araha.10736s0004, Araha.11104s0004,
Araha.11265s0002, Araha.1145s0004, Araha.1159s0010, Araha.1164s0012, Araha.11840s0004, Araha.11900s0013, Araha.12369s0008, Araha.12581s0004, Araha.12857s0002, Araha.12985s0005, Araha.13335s0001, Araha.13335s0002, Araha.13412s0005, Araha.13516s0010, Araha.13532s0012, Araha.1407s0038, Araha.1407s0039, Araha.14088s0007, Araha.1435s0001, Araha.14524s0008, Araha.1514s0004, Araha.15383s0001, Araha.15447s0005, Araha.1545s0001, Araha.15627s0013,
Araha.15695s0004, Araha.15705s0006, Araha.15883s0002, Araha.1610s0014, Araha.1612s0016, Araha.1612s0021, Araha.16804s0016, Araha.17303s0001, Araha.17389s0001, Araha.17874s0001, Araha.1822s0006, Araha.1826s0003, Araha.18525s0001, Araha.19449s0008, Araha.1947s0001, Araha.1971s0015, Araha.21076s0002, Araha.2112s0001, Araha.2112s0007, Araha.21908s0003, Araha.2258s0011, Araha.2258s0022, Araha.2265s0001, Araha.2296s0009, Araha.22999s0004,
Araha.2321s0007, Araha.23444s0005, Araha.23444s0006, Araha.2360s0004, Araha.24854s0001, Araha.25485s0012, Araha.26638s0002, Araha.2722s0012, Araha.2756s0001, Araha.2760s0002, Araha.2773s0003, Araha.28740s0003, Araha.29128s0003, Araha.29537s0001, Araha.31003s0002, Araha.3105s0044, Araha.3134s0008, Araha.3147s0012, Araha.32204s0002, Araha.32655s0001, Araha.33985s0004, Araha.34834s0006, Araha.35000s0002, Araha.35397s0002, Araha.3539s0016,
Araha.35568s0001, Araha.3644s0004, Araha.37115s0004, Araha.3806s0018, Araha.3842s0004, Araha.39200s0005, Araha.4024s0002, Araha.40568s0001, Araha.4056s0004, Araha.4092s0024, Araha.4194s0006, Araha.4229s0014, Araha.4262s0012, Araha.4309s0015, Araha.4414s0018, Araha.4414s0021, Araha.4429s0001, Araha.46613s0001, Araha.4673s0006, Araha.4736s0003, Araha.4747s0012, Araha.4820s0008, Araha.4820s0020, Araha.4820s0021, Araha.48675s0012,
Araha.5052s0033, Araha.50753s0004, Araha.5372s0002, Araha.5438s0008, Araha.5498s0015, Araha.5498s0022, Araha.5635s0016, Araha.5647s0010, Araha.57632s0001, Araha.5843s0007, Araha.5855s0005, Araha.5892s0002, Araha.6102s0001, Araha.6236s0007, Araha.6424s0011, Araha.6790s0008, Araha.6872s0010, Araha.7254s0007, Araha.7283s0008, Araha.7283s0009, Araha.7562s0001, Araha.7562s0003, Araha.8335s0007, Araha.8372s0001, Araha.8755s0004,
Araha.8926s0002, Araha.9087s0002, Araha.9462s0004, Araha.9570s0012, Araha.9585s0004, Araha.9764s0015, Araha.9941s0009

Regulon: Araha.37000s0001 targets
